A KEGG organism pathway
Organism: Pseudomonas hygromyciniae (Prokaryotes > Bacteria > other Gammaproteobacteria > Pseudomonas)
The steps and any description are KEGG's general ones. This genome's genes are matched to them by orthology.
Only part of this genome's gene assignments is listed here.

## Reactions
- Methylphosphonate => alpha-D-Ribose 1-methylphosphonate 5-triphosphate. ATP + Methylphosphonate <=> alpha-D-Ribose 1-methylphosphonate 5-triphosphate + Adenine (R10185, EC 2.7.8.37). Catalysed by alpha-D-ribose 1-methylphosphonate 5-triphosphate synthase subunit PhnL: phnL (JTY93_07830); alpha-D-ribose 1-methylphosphonate 5-triphosphate synthase subunit PhnH: phnH (JTY93_07810); alpha-D-ribose 1-methylphosphonate 5-triphosphate synthase subunit PhnG: phnG (JTY93_07805).
- alpha-D-Ribose 1,2-cyclic phosphate 5-phosphate => D-Ribose 1,5-bisphosphate. alpha-D-Ribose 1,2-cyclic phosphate 5-phosphate + H2O <=> D-Ribose 1,5-bisphosphate (R10205, EC 3.1.4.55). Catalysed by phosphoribosyl 1,2-cyclic phosphate phosphodiesterase: phnP (JTY93_07845).
- 2-Aminoethylphosphonate => Phosphonoacetaldehyde. 2-Aminoethylphosphonate + Pyruvate <=> Phosphonoacetaldehyde + L-Alanine (R04152, EC 2.6.1.37). Catalysed by 2-aminoethylphosphonate-pyruvate transaminase: JTY93_16120.

Name of this pathway: Phosphonate and phosphinate metabolism - Pseudomonas hygromyciniae
KEGG pathway phyg00440
Class: Metabolism > Metabolism of other amino acids

Natural products containing carbon-phosphorous bonds, so-called C-P compounds, are derivatives of phosphonate and phosphinate with substitution of alkyl group for hydrogen of phosphorus-hydrogen bonds. C-P compounds have been found in many organisms, but only protists and bacteria, mostly Actinobacteria, have biosynthetic capacity. A common reaction in the biosynthetic pathway is C-P bond forming reaction from phosphoenolpyruvate (PEP) to phosphonopyruvate (PnPy) catalyzed by PEP phosphomutase. 2-Aminoethylphosphonate (AEP) is the most abundant C-P compound in the natural world. AEP derivatives include phosphonoprotein, phosphonoglycan, and phosphonolipid. Other known C-P compounds are bioactive substances used in medicine (antibiotics) and agriculture (herbicide) such as fosfomycin, FR-33289, rhizocticin, and bialaphos.
